MapMan bin: Solute transport > carrier-mediated transport > ZIP-type metal cation transporter activities > subclass-Y2 metal cation transporter *(ZIP13)
Species: Solanum tuberosum
Database: MapMan bin assignment (Mercator4 v7, UniTato)
Identifier: 24.2.11.4
Parent bin: Solute transport > carrier-mediated transport > ZIP-type metal cation transporter activities

Genes assigned to this bin (1):
- Soltu.DM.01G027140
